Organism: Mucilaginibacter conchicola. Proteins placed by automatic annotation (unreviewed entries).

Sub-pathway: (R)-pantoate from 3-methyl-2-oxobutanoate
Step 1 of 2: 3-methyl-2-oxobutanoate hydroxymethyltransferase (EC 2.1.2.11). Genes: panB (D0C36_21440, A0A372NNA7)
  (6R)-5,10-methylene-5,6,7,8-tetrahydrofolate + 3-methyl-2-oxobutanoate + H2O = 2-dehydropantoate + (6S)-5,6,7,8-tetrahydrofolate [RHEA:11824]

Sub-pathway: beta-alanine from L-aspartate
Step 1 of 1: aspartate 1-decarboxylase (EC 4.1.1.11). Genes: panD (D0C36_15440, A0A372NVL9)
  L-aspartate + H(+) = beta-alanine + CO2 [RHEA:19497]

Sub-pathway: (R)-pantothenate from (R)-pantoate and beta-alanine
Step 1 of 1: pantoate--beta-alanine ligase (AMP-forming) (EC 6.3.2.1). Genes: panC (D0C36_15445, A0A372NU45)
  (R)-pantoate + beta-alanine + ATP = (R)-pantothenate + AMP + diphosphate + H(+) [RHEA:10912]

Pathway: (R)-pantothenate biosynthesis (cofactor biosynthesis) in Mucilaginibacter conchicola.
